Organism: Clostridium acetobutylicum ATCC 824, genome GCF_000008765.1 (Clostridia); 14 of 20 orthologous groups of one pathway present.

- PurF, Glutamine phosphoribosylpyrophosphate amidotransferase (COG0034; EC 2.4.2.14): CA_RS07320 (WP_010964701.1, 475 aa)
- PurD, Phosphoribosylamine-glycine ligase (COG0151; EC 6.3.4.13): CA_RS07340 (WP_010964705.1, 416 aa)
- PurN, Folate-dependent phosphoribosylglycinamide formyltransferase (COG0299; EC 2.1.2.2): CA_RS07330 (WP_010964703.1, 204 aa)
- PurL1, Phosphoribosylformylglycinamidine (FGAM) synthase, synthetase domain (COG0046; EC 6.3.5.3): CA_RS08615 (WP_010964962.1, 1255 aa)
- PurL2, Phosphoribosylformylglycinamidine (FGAM) synthase, glutamine amidotransferase domain (COG0047; EC 6.3.5.3): CA_RS08615 (WP_010964962.1, 1255 aa)
- PurM, Phosphoribosylaminoimidazole (AIR) synthetase (COG0150; EC 6.3.3.1): CA_RS07325 (WP_010964702.1, 332 aa)
- PurE, Phosphoribosylcarboxyaminoimidazole (NCAIR) mutase (COG0041; EC 5.4.99.18): CA_RS07310 (WP_010964699.1, 159 aa)
- PurC, Phosphoribosylaminoimidazole-succinocarboxamide (SAICAR) synthase (COG0152; EC 6.3.2.6): CA_RS07315 (WP_010964700.1, 235 aa)
- PurB, Adenylosuccinate lyase (COG0015; EC 4.3.2.2): CA_RS09450 (WP_010965127.1, 476 aa)
- PurH, Phosphoribosylaminoimidazolecarboxamide formyltransferase (AICAR transformylase) (COG0138; EC 2.1.2.3): CA_RS07335 (WP_010964704.1, 499 aa), CA_RS12540 (WP_010965740.1, 391 aa)
- PurA, Adenylosuccinate synthase (COG0104; EC 6.3.4.4): CA_RS18490 (WP_010966856.1, 428 aa)
- GuaB, IMP dehydrogenase/GMP reductase (COG0516; EC 1.1.1.205): CA_RS13925 (WP_010965988.1, 485 aa), CA_RS17840 (WP_010966739.1, 327 aa)
- GuaA1, GMP synthase, glutamine amidotransferase domain (COG0518; EC 6.3.5.2): CA_RS13920 (WP_010965987.1, 510 aa)
- GuaA2, GMP synthase, PP-ATPase domain/subunit (COG0519; EC 6.3.5.2): CA_RS13920 (WP_010965987.1, 510 aa)
Not found in this genome: PurT (COG0027), PurU (COG0788), PurS (COG1828), PurK (COG0026), PurP (COG1759), PurO (COG3363)

Pathway or system: Purine biosynthesis.
